Organism: Anopheles melas. Proteins placed by automatic annotation (unreviewed entries).

Other members. Genes: AMEC012146 (A0A182U1F3), AMEC014854 (A0A182U6L1)

Pathway: phospholipid metabolism (lipid metabolism) in Anopheles melas.
